Carbohydrate-active enzymes of one genome, by CAZy family (JGI protein ids).
Glycoside Hydrolases (GH) in 213 proteins; GlycosylTransferases (GT) in 95 proteins; Polysaccharide Lyases (PL) in 6 proteins; Carbohydrate Esterases (CE) in 13 proteins; Auxiliary Activitys (AA) in 31 proteins; Carbohydrate-Binding Modules (CBM) in 50 proteins

GH1 (2): 6410; 8062
GH2 (7): 1113; 199; 2483; 40; 6787; 7222; 6133
GH3 (13): 1825; 419; 55; 8584; 78; 5447; 3336; 4918; 3878; 8628; 1865; 56; 5746
GH5 (6): 2662; 8443; 3771; 7546; 6677; 761
GH5+CBM1 (1): 7272
GH7+CBM1 (2): 5723; 8487
GH10 (1): 368
GH11 (3): 8785; 8331; 5343
GH12 (2): 5490; 723
GH13 (3): 6884; 6325; 1450
GH13+GH133 (1): 8671
GH15 (1): 5609
GH15+CBM20 (1): 7958
GH16 (13): 8790; 2743; 2251; 7560; 357; 3873; 6416; 2709; 1028; 8990; 7440; 2919; 531
GH17 (5): 8592; 3096; 1464; 8243; 8563
GH18 (13): 1786; 1151; 560; 8022; 437; 7357; 5917; 9056; 977; 7302; 3017; 5531; 2316
GH18+CBM1 (3): 6906; 4622; 552
GH20 (3): 1631; 5744; 6951
GH24 (1): 5159
GH25 (1): 4000
GH27 (8): 4436; 8325; 41; 2020; 4633; 7386; 2174; 4413
GH28 (5): 8781; 8637; 3776; 8638; 4639
GH30 (5): 195; 3934; 5718; 4440; 3152
GH31 (4): 4626; 1782; 8624; 1115
GH35 (1): 6440
GH36 (2): 1597; 2466
GH37 (2): 7265; 7879
GH38 (1): 9005
GH39 (1): 8789
GH43+CBM66 (1): 146
GH43+CBM91 (1): 8982
GH45+CBM1 (1): 4354
GH47 (8): 7425; 7614; 8618; 7598; 5603; 2478; 4950; 4965
GH54+CBM42 (2): 376; 3179
GH55 (6): 3288; 3753; 2489; 6613; 3986; 2250
GH62 (1): 392
GH63 (1): 6000
GH64 (3): 6901; 7559; 6729
GH65 (1): 3785
GH65+CBMnc (1): 639
GH67 (1): 910
GH71 (2): 4179; 8489
GH71+CBM24+CBM24 (2): 390; 5448
GH72 (3): 8646; 8041; 8844
GH72+CBM43 (2): 8552; 4396
GH74+CBM1 (1): 492
GH75 (3): 8580; 8908; 2557
GH76 (7): 4003; 1927; 5273; 2923; 151; 340; 6120
GH78 (1): 3345
GH79 (3): 2260; 3343; 4751
GH81 (1): 7644
GH81+CBM92 (1): 8181
GH89 (2): 4406; 7239
GH92 (7): 4528; 5657; 8976; 3319; 5736; 1530; 2264
GH95 (4): 1007; 4427; 8359; 1907
GH105 (1): 5237
GH115 (1): 7648
GH125 (2): 1560; 2066
GH128 (4): 8274; 563; 8540; 4375
GH132 (2): 2508; 6488
GH152 (1): 8316
GH154 (1): 4038
GH195 (2): 3347; 30
GHnc (12): 2125; 203; 4851; 4638; 3672; 2548; 4516; 402; 5246; 8834; 8780; 3094
GT1 (7): 4136; 7208; 2655; 1311; 240; 7307; 544
GT2 (13): 8922; 5491; 6441; 8937; 8923; 2628; 1356; 6756; 2082; 5384; 4503; 5838; 6785
GT3 (1): 4079
GT4 (5): 1509; 896; 4581; 9042; 4659
GT8 (3): 1160; 5486; 3414
GT15 (5): 4603; 3250; 3633; 1714; 4604
GT17 (1): 7881
GT20 (4): 2686; 8239; 6089; 8738
GT21 (1): 6314
GT22 (4): 3855; 6309; 1653; 7556
GT24 (1): 1233
GT31 (2): 5260; 1564
GT32 (7): 6696; 6711; 3928; 3978; 3929; 3411; 6668
GT33 (1): 3265
GT34 (2): 1029; 4840
GT35 (1): 7193
GT39 (3): 8125; 8704; 4960
GT41 (1): 2374
GT48 (1): 1232
GT50 (1): 3455
GT57 (2): 5879; 8370
GT58 (1): 3641
GT59 (1): 2893
GT62 (3): 8832; 2389; 613
GT64 (2): 3979; 2665
GT66 (1): 1725
GT69 (4): 2814; 4959; 726; 4229
GT71 (1): 3362
GT76 (1): 7595
GT90 (6): 2885; 3549; 3698; 1673; 6775; 706
GTnc (9): 8195; 1230; 6383; 3872; 8196; 7266; 2627; 8972; 4517
PL7 (2): 8581; 2246
PL8 (1): 1512
PL20 (2): 197; 7961
PL38 (1): 7816
CE4 (1): 1377
CE5 (3): 779; 3284; 7180
CE5+CBM1 (1): 8416
CE9 (1): 3877
CE15 (1): 196
CE16 (2): 5648; 3301
CEnc (2): 6558; 158
AA1 (8): 8193; 1770; 538; 6576; 4450; 4346; 6207; 7818
AA2 (1): 7401
AA3 (11): 9054; 7518; 8174; 553; 7007; 5781; 766; 18; 122; 5750; 8549
AA5 (1): 5135
AA6 (1): 8454
AA9 (2): 1878; 3498
AA9+CBM1 (1): 8414
AA11 (3): 5269; 7836; 4756
AA12 (1): 5604
AA14 (2): 7042; 397
CBM1 (2): 5719; 8415
CBM1+GH5 (1): 5242
CBM1+GH6 (1): 5235
CBM18+CE4 (1): 6754
CBM18+CE4+CBM18 (1): 5752
CBM18+GH16 (1): 3407
CBM21 (1): 3558
CBM48 (1): 1215
CBM48+GH13 (1): 4283
CBM50 (2): 3517; 7525
CBM50+CBM50 (2): 8430; 4158
CBM50+CBM50+CBM18+GH18 (5): 3709; 2570; 2552; 8428; 2578
CBM50+CBM50+CBM50+CBM50 (1): 2580
CBM66+CBM66 (1): 3710
CBMnc (3): 534; 7885; 2574

Name of this entry: Trichoderma parareesei CBS 125925 (Tripar1).